Organism: Kribbella antibiotica. Proteins placed by automatic annotation (unreviewed entries).

Other members. Genes: E1263_19440 (A0A4R4ZIJ9), E1263_04045 (A0A4R4ZU09), E1263_00540 (A0A4R4ZW97)

Pathway: glycosylphosphatidylinositol-anchor biosynthesis (glycolipid biosynthesis) in Kribbella antibiotica.
